Thiamine metabolism in Robertkochia solimangrovi
Subsystem of 2213046.3 (emmamglass/ProbioticsAndWomensHealth), a genome-scale metabolic model of Robertkochia solimangrovi. It holds 9 reactions and 18 genes.
The model file names no subsystems; reactions are grouped by the subsystem or pathway that their identifiers have in BiGG, VMH, KEGG or MetaCyc, so a group may be only a fragment of its pathway.
Gene identifiers with a prefix, such as pru:PRU_2766, appear to be sequence matches in KEGG and can belong to other species.

- Toxopyrimidine + ATP <=> ADP + H+ + 4-Amino-5-phosphomethyl-2-methylpyrimidine in the cytosol. Hydroxymethylpyrimidine Kinase (Phosphorylating) (EC 2.7.1.49), encoded by pru:PRU_2766 or peo:AS203_08770 or pro:HMPREF0669_01622 or gaa:HX109_05165 or spzr:G5C33_18660 or pdt:Prede_1751.
- 4-Amino-5-phosphomethyl-2-methylpyrimidine + ATP <=> 4-Amino-2-methyl-5-diphosphomethylpyrimidine + ADP in the cytosol. Hydroxymethylpyrimidine Phosphokinase (EC 2.7.4.7), encoded by pru:PRU_2766 or peo:AS203_08770 or pro:HMPREF0669_01622 or gaa:HX109_05165 or spzr:G5C33_18660 or pdt:Prede_1751.
- 4-Methyl-5--2-phosphoethyl-thiazole + H+ + 4-Amino-2-methyl-5-diphosphomethylpyrimidine <=> PPi + Thiamine phosphate in the cytosol. Tmp-Ppase (EC 2.5.1.3), encoded by zpr:ZPR_0138 or zpr:ZPR_0139.
- Thiamine phosphate + H2O => Thiamin + Phosphate + H+ in the cytosol. Rxnqt-4191.D (EC 3.1.3.-, 3.1.3.100, 3.1.3.2), encoded by mut:GVT53_02080 or pgin:FRZ67_20395 or psuu:Psuf_007680 or zga:ZOBELLIA_4371 or marm:YQ22_12205 or gaa:HX109_09505.
- H2O + TPP <=> Phosphate + H+ + Thiamine phosphate in the cytosol. Thiamin Diphosphate Phosphohydrolase (EC 3.6.1.15), encoded by pgin:FRZ67_20395 or psuu:Psuf_007680 or gaa:HX109_09505.
- ATP + Thiamine phosphate => ADP + TPP in the cytosol. ATP:thiamin-phosphate phosphotransferase (EC 2.7.4.16), encoded by gaa:HX109_06455.
- 4-Methyl-5--2-hydroxyethyl-thiazole + ATP <=> ADP + H+ + 4-Methyl-5--2-phosphoethyl-thiazole in the cytosol. Hydroxyethylthiazole Kinase (EC 2.7.1.50), encoded by exm:U719_02840.
- Glycine => Iminoglycine + 2 H+ in the cytosol. glycine oxidase (EC 1.4.3.19), encoded by gaa:HX109_03285.
- Pyruvate + H+ + Glyceraldehyde3-phosphate => CO2 + 1-deoxy-D-xylulose5-phosphate in the cytosol. 1-Deoxy-D-Xylulose-5-Phosphate Synthase (EC 2.2.1.7), encoded by gaa:HX109_06785.